Glutathione metabolism in Neotoma lepida

Class: Sulfur metabolism. Proteins placed by automatic annotation (unreviewed entries).

Member: glutathione gamma-glutamate hydrolase (EC 3.4.19.13); gamma-glutamyltransferase (EC 2.3.2.2); leukotriene-C4 hydrolase (EC 3.4.19.14). Genes: A6R68_23309 (A0A1A6HW75)
  glutathione + H2O = L-cysteinylglycine + L-glutamate [RHEA:28807]
  an N-terminal (5-L-glutamyl)-[peptide] + an alpha-amino acid = 5-L-glutamyl amino acid + an N-terminal L-alpha-aminoacyl-[peptide] [RHEA:23904]
  an S-substituted glutathione + H2O = an S-substituted L-cysteinylglycine + L-glutamate [RHEA:59468]
  leukotriene C4 + H2O = leukotriene D4 + L-glutamate [RHEA:31563]
  (13R)-S-glutathionyl-(14S)-hydroxy-(4Z,7Z,9E,11E,16Z,19Z)-docosahexaenoate + H2O = (13R)-S-cysteinylglycyl-(14S)-hydroxy-(4Z,7Z,9E,11E,16Z,19Z)-docosahexaenoate + L-glutamate [RHEA:53512]
Member: glutathione gamma-glutamate hydrolase (EC 3.4.19.13). Genes: A6R68_02303 (A0A1A6GTD9)
  glutathione + H2O = L-cysteinylglycine + L-glutamate [RHEA:28807]
  an S-substituted glutathione + H2O = an S-substituted L-cysteinylglycine + L-glutamate [RHEA:59468]
Member: glutathione gamma-glutamate hydrolase (EC 3.4.19.13); gamma-glutamyltransferase (EC 2.3.2.2); leukotriene-C4 hydrolase (EC 3.4.19.14). Genes: A6R68_23303 (A0A1A6HYA3)
  glutathione + H2O = L-cysteinylglycine + L-glutamate [RHEA:28807]
  an S-substituted glutathione + H2O = an S-substituted L-cysteinylglycine + L-glutamate [RHEA:59468]
  an N-terminal (5-L-glutamyl)-[peptide] + an alpha-amino acid = 5-L-glutamyl amino acid + an N-terminal L-alpha-aminoacyl-[peptide] [RHEA:23904]
  leukotriene C4 + H2O = leukotriene D4 + L-glutamate [RHEA:31563]
  S-[(2E,6E,10E)-geranylgeranyl]-L-glutathione + H2O = S-[(2E,6E,10E)-geranylgeranyl]-L-cysteinylglycine + L-glutamate [RHEA:65120]
Member: glutathione gamma-glutamate hydrolase (EC 3.4.19.13); gamma-glutamyltransferase (EC 2.3.2.2). Genes: A6R68_06080 (A0A1A6GGH3)
  an S-substituted glutathione + H2O = an S-substituted L-cysteinylglycine + L-glutamate [RHEA:59468]
  an N-terminal (5-L-glutamyl)-[peptide] + an alpha-amino acid = 5-L-glutamyl amino acid + an N-terminal L-alpha-aminoacyl-[peptide] [RHEA:23904]
  glutathione + H2O = L-cysteinylglycine + L-glutamate [RHEA:28807]
